XMP biosynthesis via de novo pathway in Cyanistes caeruleus

Class: Purine metabolism. Proteins placed by automatic annotation (unreviewed entries).

Sub-pathway: XMP from IMP
Step 1 of 1: IMP dehydrogenase (EC 1.1.1.205). Genes: IMPDH2 (A0A8C0VI79)
  IMP + NAD(+) + H2O = XMP + NADH + H(+) [RHEA:11708]
